Gluconeogenesis in Lihuaxuella thermophila

Class: Carbohydrate biosynthesis. Proteins placed by automatic annotation (unreviewed entries).

Member: glucose-6-phosphate isomerase (EC 5.3.1.9). Genes: pgi (SAMN05444955_106222, A0A1H8EAI1)
  alpha-D-glucose 6-phosphate = beta-D-fructose 6-phosphate [RHEA:11816]
Member: triose-phosphate isomerase (EC 5.3.1.1). Genes: tpiA (SAMN05444955_11863, A0A1H8IPW2)
  D-glyceraldehyde 3-phosphate = dihydroxyacetone phosphate [RHEA:18585]
Member: phosphoenolpyruvate carboxykinase (ATP) (EC 4.1.1.49). Genes: pckA (SAMN05444955_10381, A0A1H8C5C2)
  oxaloacetate + ATP = phosphoenolpyruvate + ADP + CO2 [RHEA:18617]
Member: L-serine ammonia-lyase (EC 4.3.1.17). Genes: SAMN05444955_106189 (A0A1H8E870)
  L-serine = pyruvate + NH4(+) [RHEA:19169]
